Pathway: Flagellar assembly - Pseudomonas brassicacearum subsp. brassicacearum NFM421
KEGG pathway pba02040
Organism: Pseudomonas brassicacearum subsp. brassicacearum NFM421 (Prokaryotes > Bacteria > other Gammaproteobacteria > Pseudomonas)
Derived from the reference map by orthology, which does not show that the pathway is active here.
Class: Cellular Processes > Cell motility

Genes
- PSEBR_a1477: flagellar hook-basal body protein [K02408]
- PSEBR_a2415: Putative Flagellar hook-basal body complex protein fliE [K02408]
- PSEBR_a1478: flagellar MS-ring protein [K02409]
- PSEBR_a2416: Putative Flagellar M-ring protein [K02409]
- PSEBR_a1479: flagellar motor switch protein [K02410]
- PSEBR_a1480: flagellar assembly protein [K02411]
- PSEBR_a2418: Putative flagellar assembly protein FliH [K02411]
- PSEBR_a1481: flagellum-specific ATP synthase [K02412; EC 7.4.2.8]
- PSEBR_a2419: Putative flagellum-specific ATP synthase [K02412; EC 7.4.2.8]
- PSEBR_a1482: flagellar biosynthesis chaperone [K02413]
- PSEBR_a1486: putative flagellar hook-length control protein (FliK) [K02414]
- PSEBR_a1487: flagellar basal body-associated protein [K02415]
- PSEBR_a5441: putative flagellar basal body-associated protein [K02415]
- PSEBR_a1488: Flagellar motor switch protein [K02416]
- PSEBR_a2425: Putative Flagellar motor switch protein [K02417]
- PSEBR_a1489: Flagellar motor switch protein [K02417]
- PSEBR_a1490: flagellar protein [K02418]
- PSEBR_a2427: Putative flagellar biosynthetic protein fliP [K02419]
- PSEBR_a1491: Flagellar biosynthetic protein [K02419]
- PSEBR_a2404: Flagellar biosynthetic protein [K02420]
- PSEBR_a1492: flagellar biosynthetic protein [K02420]
- PSEBR_a2405: Flagellar biosynthetic protein [K02421]
- PSEBR_a1493: flagellar biosynthetic protein [K02421]
- PSEBR_a2407: Putative flagellar biosynthesis protein FlhA [K02400]
- PSEBR_a1495: flagellar biosynthesis protein [K02400]
- PSEBR_a2406: Flagellar biosynthetic protein [K02401]
- PSEBR_a1494: flagellar biosynthetic protein [K02401]
- PSEBR_a2410: putative flagella basal body P-ring formation protein flgA [K02386]
- PSEBR_a4290: Putative flagella basal body P-ring formation protein [K02386]
- PSEBR_a4287: Putative flagellar basal-body rod protein [K02387]
- PSEBR_a2413: Putative flagellar basal-body rod protein flgB [K02387]
- PSEBR_a2414: Putative Flagellar basal-body rod protein flgC [K02388]
- PSEBR_a4286: Putative flagellar basal-body rod protein [K02388]
- PSEBR_a2422: Putative flagellar hook capping protein [K02389]
- PSEBR_a4285: Putative basal-body rod modification protein [K02389]
- PSEBR_a2423: putative flagellar hook protein FlgE [K02390]
- PSEBR_a4284: Putative flagellar hook protein [K02390]
- PSEBR_a1459: flagellar basal-body rod protein [K02391]
- PSEBR_a2408: Flagellar basal-body rod protein [K02391]
- PSEBR_a2409: Flagellar basal-body rod protein [K02392]
- PSEBR_a1460: flagellar basal-body rod protein [K02392]
- PSEBR_a2411: putative flagellar L-ring protein 1 [K02393]
- PSEBR_a1461: flagellar L-ring protein [K02393]
- PSEBR_a2412: Putative flagellar P-ring protein precuror [K02394]
- PSEBR_a1462: flagellar P-ring protein [K02394]
- PSEBR_a1463: peptidoglycan hydrolase [K02395]
- PSEBR_a1464: flagellar hook-associated protein [K02396]
- PSEBR_a1465: flagellar hook-associated protein [K02397]
- Conserved hypothetical protein (PSEBR_a4391): putative exported protein [K21218]
- PSEBR_a1469: putative flagellin protein [K02406]
- PSEBR_a1471: putative flagellar hook associated protein (FliD) [K02407]
- PSEBR_a1472: flagellar protein [K02422]
- PSEBR_a1473: Putative flagellar protein (FliT) [K02423]
- PSEBR_a530: Chemotaxis protein [K02556]
- PSEBR_a1503: flagellar motor protein [K02556]
- PSEBR_a531: Chemotaxis protein [K02557]
- PSEBR_a1504: flagellar motor protein [K02557]
- PSEBR_a4291: Putative negative regulator of flagellin synthesis [K02398]
- PSEBR_a4292: Putative flagella synthesis protein [K02399]
- Conserved hypothetical protein (PSEBR_a257): putative exported protein [K02424]
- PSEBR_a268: Putative ABC transporter, periplasmic component [K02424]
- PSEBR_a5151: RNA polymerase sigma factor (sigma-70) [K03086]
- PSEBR_a1474: Transcriptional regulator [K10941]
- PSEBR_a846: RNA polymerase sigma-54 factor [K03092]
- PSEBR_a1476: wo-component response regulator [K10943]
- PSEBR_a1498: RNA polymerase sigma factor for flagellar operon [K02405]
- PSEBR_a2428: Putative RNA polymerase sigma factor for flagellar regulon FliA [K02405]
